One subsystem of AGORA2 Virgibacillus massiliensis MGYG HGUT 01470, a genome-scale metabolic model of Virgibacillus massiliensis MGYG HGUT 01470, version 2.01: 12 reactions and 14 genes.

1. 3,4-Dihydroxy-2-butanone-4-phosphate synthase, EC 4.1.99.12
   D-ribulose 5-phosphate(2-) -> 3,4-dihydroxy-2-butanone 4-phosphate + Formate + H+  (cytosol)
   Genes: Virgibacillus_massiliensis_MGYG_HGUT_01470__.RAST.CDS.4407 and (Virgibacillus_massiliensis_MGYG_HGUT_01470__.RAST.CDS.4235 or Virgibacillus_massiliensis_MGYG_HGUT_01470__.RAST.CDS.3536 or Virgibacillus_massiliensis_MGYG_HGUT_01470__.RAST.CDS.4407)

2. riboflavin synthase, EC 2.5.1.9
   4-(1-D-Ribitylamino)-5-aminouracil + 3,4-dihydroxy-2-butanone 4-phosphate -> 6,7-Dimethyl-8-(1-D-ribityl)lumazine + 2 H2O + phosphate  (cytosol)
   Genes: Virgibacillus_massiliensis_MGYG_HGUT_01470__.RAST.CDS.4408

3. riboflavin synthase, EC 2.5.1.9
   2 6,7-Dimethyl-8-(1-D-ribityl)lumazine -> 4-(1-D-Ribitylamino)-5-aminouracil + Riboflavin  (cytosol)
   Genes: Virgibacillus_massiliensis_MGYG_HGUT_01470__.RAST.CDS.4406

4. Riboflavin Kinase, EC 2.7.1.26
   ATP + Riboflavin -> ADP + FMN + H+  (cytosol)
   Genes: (Virgibacillus_massiliensis_MGYG_HGUT_01470__.RAST.CDS.2834 or Virgibacillus_massiliensis_MGYG_HGUT_01470__.RAST.CDS.2390) and (Virgibacillus_massiliensis_MGYG_HGUT_01470__.RAST.CDS.2834 or Virgibacillus_massiliensis_MGYG_HGUT_01470__.RAST.CDS.2390)

5. FMN Adenylyltransferase, EC 2.7.7.2
   ATP + FMN + H+ -> FAD + Diphosphate  (cytosol)
   Genes: (Virgibacillus_massiliensis_MGYG_HGUT_01470__.RAST.CDS.2834 or Virgibacillus_massiliensis_MGYG_HGUT_01470__.RAST.CDS.2390) and (Virgibacillus_massiliensis_MGYG_HGUT_01470__.RAST.CDS.2390 or Virgibacillus_massiliensis_MGYG_HGUT_01470__.RAST.CDS.2834)

6. FMN reductase, EC 1.5.1.29
   FMN + H+ + NADH -> Reduced FMN + NAD+  (cytosol)
   Genes: Virgibacillus_massiliensis_MGYG_HGUT_01470__.RAST.CDS.2751 or Virgibacillus_massiliensis_MGYG_HGUT_01470__.RAST.CDS.2856

7. Ferroxidase, EC 1.16.3.1
   4 Fe2+ + 4 H+ + O2 -> 4 Fe3+ + 2 H2O  (cytosol)
   Genes: Virgibacillus_massiliensis_MGYG_HGUT_01470__.RAST.CDS.2352

8. GTP cyclohydrolase II, EC 3.5.4.25
   GTP + 3 H2O -> 2,5-Diamino-6-hydroxy-4-(5-phosphoribosylamino)-pyrimidine + Formate + 2 H+ + Diphosphate  (cytosol)
   Genes: Virgibacillus_massiliensis_MGYG_HGUT_01470__.RAST.CDS.3536 or Virgibacillus_massiliensis_MGYG_HGUT_01470__.RAST.CDS.4407 or Virgibacillus_massiliensis_MGYG_HGUT_01470__.RAST.CDS.4235

9. diaminohydroxyphosphoribosylaminopyrimidine deaminase, EC 3.5.4.26
   2,5-Diamino-6-hydroxy-4-(5-phosphoribosylamino)-pyrimidine + H2O + H+ -> 5-Amino-6-(5-phosphoribosylamino)uracil + Ammonium  (cytosol)
   Genes: Virgibacillus_massiliensis_MGYG_HGUT_01470__.RAST.CDS.3537 and Virgibacillus_massiliensis_MGYG_HGUT_01470__.RAST.CDS.3537

10. 5-amino-6-(5-phosphoribosylamino)uracil reductase, EC 1.1.1.193
   5-Amino-6-(5-phosphoribosylamino)uracil + H+ + NADPH -> 5-Amino-6-(5-phosphoribitylamino)uracil + NADP+  (cytosol)
   Genes: Virgibacillus_massiliensis_MGYG_HGUT_01470__.RAST.CDS.3537

11. GTP diphosphokinase, EC 2.7.6.5
   ATP + GTP -> AMP + Guanosine 3-diphosphate 5-triphosphate + H+  (cytosol)
   Genes: Virgibacillus_massiliensis_MGYG_HGUT_01470__.RAST.CDS.1769 or Virgibacillus_massiliensis_MGYG_HGUT_01470__.RAST.CDS.2967

12. 5-Nucleotidase (dTMP), EC 3.1.3.35, 3.1.3.5, 3.1.3.89
   H2O + NMN -> phosphate + N-Ribosylnicotinamide  (cytosol)
   Genes: Virgibacillus_massiliensis_MGYG_HGUT_01470__.RAST.CDS.3435

Subsystem: Vitamin B2 metabolism